alpha-Linolenic acid metabolism - Thiomicrospira sp. S5
KEGG pathway thio00592
Organism: Thiomicrospira sp. S5 (Prokaryotes > Bacteria > other Gammaproteobacteria > Thiomicrospira)
Derived from the reference map by orthology, which does not show that the pathway is active here.
Class: Metabolism > Lipid metabolism

[Reactions]
- Phosphatidylcholine => (9Z,12Z,15Z)-Octadecatrienoic acid. Phosphatidylcholine + H2O <=> 1-Acyl-sn-glycero-3-phosphocholine + (9Z,12Z,15Z)-Octadecatrienoic acid (R07859, EC 3.1.1.4). Catalysed by phospholipase A1/A2: AYJ59_10750.
- Phosphatidylcholine => (9Z,12Z,15Z)-Octadecatrienoic acid. Phosphatidylcholine + H2O <=> 2-Acyl-sn-glycero-3-phosphocholine + (9Z,12Z,15Z)-Octadecatrienoic acid (R07860, EC 3.1.1.32). Catalysed by phospholipase A1/A2: AYJ59_10750.
